MapMan bin: Protein biosynthesis > ribosome biogenesis > small ribosomal subunit (SSU) > SSU processome > pre-40S ribosomal subunit nuclear assembly > UtpB module > assembly factor (UTP6)
Species: Fragaria vesca
Database: MapMan bin assignment (PLAZA 5.0)
Identifier: 17.1.3.2.1.3.6
Parent bin: Protein biosynthesis > ribosome biogenesis > small ribosomal subunit (SSU) > SSU processome > pre-40S ribosomal subunit nuclear assembly > UtpB module

Genes assigned to this bin (1):
- FvH4_5g29980
